glycolysis IV (plant cytosol)

Organism: Marchantia polymorpha
Source: MpolymorphaCyc enzyme list, placed on PMN pathways by enzyme name (computationally predicted pathway/genome database)

Reactions in order:
1. ATP + β-D-fructofuranose 6-phosphate => H+ + ADP + β-D-fructofuranose 1,6-bisphosphate (EC 2.7.1.11; 6PFRUCTPHOS-RXN)
   enzyme: 6-phosphofructokinase, encoded by Mapoly0014s0025, Mapoly0101s0050, Mapoly0101s0051, Mapoly0031s0093, Mapoly0002s0097, Mapoly0093s0072
2. β-D-fructofuranose 6-phosphate + diphosphate => H+ + phosphate + β-D-fructofuranose 1,6-bisphosphate (EC 2.7.1.90; 2.7.1.90-RXN)
   enzyme: diphosphate:fructose-6-phosphate 1-phosphotransferase, encoded by Mapoly0105s0043, Mapoly0072s0059, Mapoly0068s0100
3. β-D-fructofuranose 1,6-bisphosphate <=> glycerone phosphate + D-glyceraldehyde 3-phosphate (EC 4.1.2.13; F16ALDOLASE-RXN)
   enzyme: fructose-bisphosphate aldolase, encoded by Mapoly0130s0033, Mapoly0031s0128, Mapoly0052s0049, Mapoly0053s0082
   follows step 1
4. glycerone phosphate <=> D-glyceraldehyde 3-phosphate (EC 5.3.1.1; TRIOSEPISOMERIZATION-RXN)
   enzyme: triose-phosphate isomerase, encoded by Mapoly0042s0045, Mapoly0007s0011, Mapoly0007s0110
5. D-glyceraldehyde 3-phosphate + phosphate + NAD+ <=> H+ + 3-phospho-D-glyceroyl phosphate + NADH (EC 1.2.1.12; GAPOXNPHOSPHN-RXN)
   enzyme: glyceraldehyde-3-phosphate dehydrogenase, encoded by Mapoly0035s0073, Mapoly0035s0014, Mapoly0057s0006, Mapoly0206s0011, Mapoly0055s0115
   follows step 3
6. 3-phospho-D-glyceroyl phosphate + ADP <=> 3-phospho-D-glycerate + ATP (EC 2.7.2.3; PHOSGLYPHOS-RXN)
   enzyme: phosphoglycerate kinase, encoded by Mapoly0003s0167, Mapoly0111s0004
7. D-glyceraldehyde 3-phosphate + NADP+ + H2O => 2 H+ + 3-phospho-D-glycerate + NADPH (EC 1.2.1.9; 1.2.1.9-RXN)
   enzyme: NADP-dependent glyceraldehyde-3-phosphate dehydrogenase, encoded by Mapoly0004s0248
   follows step 4
8. 3-phospho-D-glycerate <=> 2-phospho-D-glycerate (EC 5.4.2.12; 3PGAREARR-RXN)
   enzyme: 2,3-bisphosphoglycerate-independent phosphoglycerate mutase, encoded by Mapoly0085s0094, Mapoly0014s0209, Mapoly0005s0227, Mapoly0028s0072
   follows step 6
9. 2-phospho-D-glycerate <=> phosphoenolpyruvate + H2O (EC 4.2.1.11; 2PGADEHYDRAT-RXN)
   enzyme: enolase, encoded by Mapoly0005s0074, Mapoly0081s0050, Mapoly0074s0051
10. H+ + phosphoenolpyruvate + ADP => pyruvate + ATP (EC 2.7.1.40; PEPDEPHOS-RXN)
   enzyme: pyruvate kinase, encoded by Mapoly0074s0068, Mapoly0120s0045, Mapoly0070s0058, Mapoly0065s0034, Mapoly0046s0082, Mapoly0023s0129

Genes (37): Mapoly0014s0025, Mapoly0101s0050, Mapoly0101s0051, Mapoly0031s0093, Mapoly0002s0097, Mapoly0093s0072, Mapoly0105s0043, Mapoly0072s0059, Mapoly0068s0100, Mapoly0130s0033, Mapoly0031s0128, Mapoly0052s0049, Mapoly0053s0082, Mapoly0042s0045, Mapoly0007s0011, Mapoly0007s0110, Mapoly0035s0073, Mapoly0035s0014, Mapoly0057s0006, Mapoly0206s0011, Mapoly0055s0115, Mapoly0003s0167, Mapoly0111s0004, Mapoly0004s0248, Mapoly0085s0094, Mapoly0014s0209, Mapoly0005s0227, Mapoly0028s0072, Mapoly0005s0074, Mapoly0081s0050, Mapoly0074s0051, Mapoly0074s0068, Mapoly0120s0045, Mapoly0070s0058, Mapoly0065s0034, Mapoly0046s0082, Mapoly0023s0129

Identifier: PWY-1042
Synonyms: glycolysis 4
Pathway class: Glycolysis
Part of: superpathway of cytosolic glycolysis (plants), pyruvate dehydrogenase and TCA cycle
Linked pathways: β-D-fructofuranose 6-phosphate -> sucrose degradation III (sucrose invertase)
Evidence in the reference record: computational

Summary (from the reference record of this pathway):
General Background Glycolysis, which was first studied as a pathway for the utilization of glucose, is one of the components of central metabolism, the other two being the pentose phosphate pathway and the TCA cycle II (plants and fungi). As such, its functioning is essential under all conditions of growth because it produces six (β-D-glucose 6-phosphate, β-D-fructofuranose 6-phosphate, glycerone phosphate, 3-phospho-D-glycerate, phosphoenolpyruvate, and pyruvate) of the 13 precursor metabolites that are the starting materials for the biosynthesis of building blocks for macromolecules and other needed small molecules. Glycolysis can be found, if at least in part, in all organisms. Glycolysis has evolved as a catabolic anaerobic pathway that fulfills two essential functions: i) it oxidizes hexoses to generate ATP, reductants and pyruvate, and ii) it is an amphibolic pathway (pathway that involves both catabolism and anabolism) because it can reversibly produce hexoses from various low-molecular weight molecules. Because various degradation pathways feed into glycolysis at many different points, glycolysis or portions of it run in the forward or reverse direction, depending on the carbon source being utilized, in order to satisfy the cell's need for precursor metabolites. This switching of direction is possible because all but two of the enzymatic reactions comprising glycolysis are reversible, and the conversions catalyzed by the two exceptions are rendered functionally reversible by other enzymes (fructose-1,6-bisphosphatase I and phosphoenolpyruvate synthetase) that catalyze different irreversible reactions flowing in the opposite direction. About This Pathway In plants, glycolysis is the predominant pathway fueling respiration (see TCA cycle I (prokaryotic)) because, unlike animal mitochondria, plant mitochondria rarely respire fatty acids. In plants, this pathway occurs in two different subcellular locations: the cytosol and plastids, which are the sites of sucrose degradation III (sucrose invertase) and starch degradation I, respectively. Whereas the plastidic glycolysis pathway (see glycolysis I (from glucose 6-phosphate)) is identical to the conventional microbial glycolysis, the cytosolic pathway (i.e. this pathway) is slightly modified. These pathways can interact with one another though the action of highly selective transporters present in the inner plastid envelope. In chloroplasts in the dark, as well as in plastids of non-photosynthetic tissues, the primary function of glycolysis I (from glucose 6-phosphate) is the degradation of starch to generate carbon skeletons, reductants and ATP for anabolic pathways such as that of fatty acid biosynthesis initiation I via pyruvate decarboxylation to acetyl CoA. In the cytosol, the same products are generated from the degradation of sucrose. In the cytosol, there are two alternative reactions to the plastidic pathway: EC 2.7.1.90 and EC 1.2.1.9. The former represents an alternative to EC 2.7.1.11; this reaction utilizes diphosphate rather than ATP to convert β-D-fructofuranose 6-phosphate to β-D-fructofuranose 1,6-bisphosphate. The plant cytosol lacks soluble inorganic alkaline pyrophosphatases (PPiases) and, consequently, contains higher concentrations of diphosphate (up to 0.3 mM ). It has been proposed that the utilization of pyrophosphate rather than that of ATP in glycolysis is favored under nutritional Pi deprivation or oxygen deficiency [PMID 15012287]. The latter reaction, EC 1.2.1.9, provides a bypass between D-glyceraldehyde 3-phosphate and 3-phospho-D-glycerate, which allows for their conversion without phosphorylation by a non-phosphorylating glyceraldehyde 3-P dehydrogenase [PMID 15012287, 16927206]. This reaction produces NADPH but not ATP.
